One subsystem of Haecon_GEMv03 (haecon-GEM), a genome-scale metabolic model of Haemonchus contortus: 6 reactions and 6 genes.

1. MAR00806, EC 2.4.1.79
   globotriaosylceramide + UDP-N-acetyl-D-galactosamine -> globoside + H+ + UDP  (lysosome)
   Genes: V3C99_014280 or V3C99_014509

2. MAR00811, EC 3.2.1.49
   H2O + IV3GalNAca-Gb4Cer -> globoside + N-acetylgalactosamine  (cytosol)
   Genes: V3C99_013833 or V3C99_019109

3. MAR00807, EC 3.2.1.52
   globoside + H2O -> globotriaosylceramide + N-acetylgalactosamine  (cytosol)
   Genes: V3C99_014236 or V3C99_014237

4. MAR00803, EC 3.2.1.22
   globotriaosylceramide + H2O -> galactose + LacCer pool  (cytosol)
   Genes: V3C99_019109

5. MAR00805, EC 2.4.1.79
   globotriaosylceramide + UDP-N-acetyl-D-galactosamine -> globoside + H+ + UDP  (cytosol)
   Genes: V3C99_014280 or V3C99_014509

6. MAR00809, EC 2.4.1.-
   globoside + UDP-galactose -> galactosylgloboside + H+ + UDP  (cytosol)
   Genes: V3C99_014280 or V3C99_014509

Subsystem: Glycosphingolipid biosynthesis-globo series